# Arginine and proline metabolism - Enterobacter soli
KEGG pathway eas00330
Organism: Enterobacter soli (Prokaryotes > Bacteria > Enterobacteria > Enterobacter)
Genes are placed on KEGG's reference pathway by orthology. The organism may not use every step.
Class: Metabolism > Amino acid metabolism

Arginine succinyltransferase pathway, arginine => glutamate (module M00879, complete in this genome):
(1) L-Arginine => N2-Succinyl-L-arginine. Succinyl-CoA + L-Arginine <=> CoA + N2-Succinyl-L-arginine (R00832, EC 2.3.1.109). Catalysed by arginine N-succinyltransferase: Entas_1714.
(2) N2-Succinyl-L-arginine => N2-Succinyl-L-ornithine. N2-Succinyl-L-arginine + 2 H2O <=> N2-Succinyl-L-ornithine + CO2 + 2 Ammonia (R04189, EC 3.5.3.23). Catalysed by succinylarginine dihydrolase: Entas_1716.
(3) N2-Succinyl-L-ornithine => N-Succinyl-L-glutamate 5-semialdehyde. N2-Succinyl-L-ornithine + 2-Oxoglutarate <=> N-Succinyl-L-glutamate 5-semialdehyde + L-Glutamate (R04217, EC 2.6.1.81). Catalysed by succinylornithine aminotransferase: Entas_1713.
(4) N-Succinyl-L-glutamate 5-semialdehyde => N-Succinyl-L-glutamate. N-Succinyl-L-glutamate 5-semialdehyde + NAD+ + H2O <=> N-Succinyl-L-glutamate + NADH + H+ (R05049, EC 1.2.1.71). Catalysed by succinylglutamic semialdehyde dehydrogenase: Entas_1715.
(5) N-Succinyl-L-glutamate => L-Glutamate. N-Succinyl-L-glutamate + H2O <=> L-Glutamate + Succinate (R00411, EC 3.5.1.96). Catalysed by succinylglutamate desuccinylase: Entas_1717.

Polyamine biosynthesis, arginine => agmatine => putrescine => spermidine (module M00133, complete in this genome):
(1) L-Arginine => Agmatine. L-Arginine <=> Agmatine + CO2 (R00566, EC 4.1.1.19). Catalysed by arginine decarboxylase: Entas_3609.
(2) Agmatine => Putrescine. Agmatine + H2O <=> Putrescine + Urea (R01157, EC 3.5.3.11). Catalysed by agmatinase: Entas_3608.
(3) New starting compound: S-Adenosyl-L-methionine => S-Adenosylmethioninamine. S-Adenosyl-L-methionine + H+ <=> S-Adenosylmethioninamine + CO2 (R00178, EC 4.1.1.50). Catalysed by S-adenosylmethionine decarboxylase: Entas_0722.
(4) S-Adenosylmethioninamine + Putrescine => Spermidine. S-Adenosylmethioninamine + Putrescine <=> 5'-Methylthioadenosine + Spermidine (R01920, EC 2.5.1.16). Catalysed by spermidine synthase: Entas_0723.

Proline biosynthesis, glutamate => proline (module M00015, complete in this genome):
(1) L-Glutamate => L-Glutamyl 5-phosphate. ATP + L-Glutamate <=> ADP + L-Glutamyl 5-phosphate (R00239, EC 2.7.2.11). Catalysed by glutamate 5-kinase: Entas_0834.
(2) L-Glutamyl 5-phosphate => L-Glutamate 5-semialdehyde. L-Glutamate 5-semialdehyde + Orthophosphate + NADP+ <=> L-Glutamyl 5-phosphate + NADPH + H+ (R03313, EC 1.2.1.41). Catalysed by glutamate-5-semialdehyde dehydrogenase: Entas_0835.
(3) L-Glutamate 5-semialdehyde <=> (S)-1-Pyrroline-5-carboxylate. L-Glutamate 5-semialdehyde <=> (S)-1-Pyrroline-5-carboxylate + H2O (R03314). Non-enzymatic.
(4) (S)-1-Pyrroline-5-carboxylate <=> L-Proline. L-Proline + NADP+ <=> (S)-1-Pyrroline-5-carboxylate + NADPH + H+ (R01251, EC 1.5.1.2). Catalysed by pyrroline-5-carboxylate reductase: Entas_0885.

Polyamine biosynthesis, arginine => ornithine => putrescine (module M00134, complete in this genome):
(1) L-Arginine => L-Ornithine. L-Arginine + H2O <=> L-Ornithine + Urea (R00551, EC 3.5.3.1). Catalysed by arginase: Entas_0846.
(2) L-Ornithine => Putrescine. L-Ornithine <=> Putrescine + CO2 (R00670, EC 4.1.1.17). Catalysed by ornithine decarboxylase: Entas_1185, Entas_3645.

Proline degradation, proline => glutamate (module M00970, complete in this genome):
(1) L-Proline => (S)-1-Pyrroline-5-carboxylate. L-Proline + Quinone <=> (S)-1-Pyrroline-5-carboxylate + Hydroquinone (R01253, EC 1.5.5.2). Catalysed by RHH-type transcriptional regulator, proline utilization regulon repressor / proline dehydrogenase / delta 1-pyrroline-5-carboxylate dehydrogenase: Entas_1557.
(2) (S)-1-Pyrroline-5-carboxylate <=> L-Glutamate 5-semialdehyde. L-Glutamate 5-semialdehyde <=> (S)-1-Pyrroline-5-carboxylate + H2O (R03314). Non-enzymatic.
(3) L-Glutamate 5-semialdehyde => L-Glutamate. L-Glutamate 5-semialdehyde + NADP+ + H2O <=> L-Glutamate + NADPH + H+ (R13148, EC 1.2.1.88). Catalysed by RHH-type transcriptional regulator, proline utilization regulon repressor / proline dehydrogenase / delta 1-pyrroline-5-carboxylate dehydrogenase: Entas_1557.

GABA biosynthesis, prokaryotes, putrescine => GABA (module M00136, partly present):
(1) Putrescine => gamma-L-Glutamylputrescine. ATP + L-Glutamate + Putrescine <=> ADP + Orthophosphate + gamma-L-Glutamylputrescine (R07414, EC 6.3.1.11). Catalysed by gamma-glutamylputrescine synthase: Entas_2914.
(2) gamma-L-Glutamylputrescine => gamma-Glutamyl-gamma-aminobutyraldehyde. Reaction R07415. No gene is listed for this step.
(3) gamma-Glutamyl-gamma-aminobutyraldehyde => 4-(L-gamma-Glutamylamino)butanoate. gamma-Glutamyl-gamma-aminobutyraldehyde + NAD+ + H2O <=> 4-(L-gamma-Glutamylamino)butanoate + NADH + H+ (R07417, EC 1.2.1.99). Catalysed by 4-(gamma-glutamylamino)butanal dehydrogenase: Entas_1530. Alternatively: gamma-Glutamyl-gamma-aminobutyraldehyde + NADP+ + H2O <=> 4-(L-gamma-Glutamylamino)butanoate + NADPH + H+ (R07418, EC 1.2.1.99). Catalysed by 4-(gamma-glutamylamino)butanal dehydrogenase: Entas_1530.
(4) 4-(L-gamma-Glutamylamino)butanoate => 4-Aminobutanoate. Reaction R07419. No gene is listed for this step.

Further reactions:
* N4-Acetylaminobutanal => 4-Acetamidobutanoate. N4-Acetylaminobutanal + NAD+ + H2O <=> 4-Acetamidobutanoate + NADH + H+ (R05050, EC 1.2.1.3). Catalysed by aldehyde dehydrogenase (NAD+): Entas_0509.
* (S)-1-Pyrroline-5-carboxylate <=> L-Proline. L-Proline + NAD+ <=> (S)-1-Pyrroline-5-carboxylate + NADH + H+ (R01248, EC 1.5.1.2). Catalysed by pyrroline-5-carboxylate reductase: Entas_0885.
* 4-Guanidinobutanamide => 4-Guanidinobutanoate. 4-Guanidinobutanamide + H2O <=> 4-Guanidinobutanoate + Ammonia (R03180, EC 3.5.1.4). Catalysed by amidase: Entas_2483.
* 4-Aminobutyraldehyde => 4-Aminobutanoate. 4-Aminobutyraldehyde + NADP+ + H2O <=> 4-Aminobutanoate + NADPH + H+ (R01986, EC 1.2.1.3). Catalysed by aldehyde dehydrogenase (NAD+): Entas_0509.
* 4-Aminobutyraldehyde => 4-Aminobutanoate. 4-Aminobutyraldehyde + NAD+ + H2O <=> 4-Aminobutanoate + NADH + H+ (R02549, EC 1.2.1.19, 1.2.1.3). Catalysed by aldehyde dehydrogenase (NAD+): Entas_0509; aminobutyraldehyde dehydrogenase: Entas_2304.
* Putrescine => N-Acetylputrescine. Acetyl-CoA + Putrescine <=> CoA + N-Acetylputrescine (R01154, EC 2.3.1.57). Catalysed by diamine N-acetyltransferase: Entas_2003.
* Putrescine => 4-Aminobutyraldehyde. Putrescine + 2-Oxoglutarate <=> 4-Aminobutyraldehyde + L-Glutamate (R01155, EC 2.6.1.82). Catalysed by putrescine aminotransferase: Entas_3755.
* Creatinine => N-Methylhydantoin. Creatinine + H2O <=> N-Methylhydantoin + Ammonia (R02922, EC 3.5.4.21). Catalysed by cytosine/creatinine deaminase: Entas_4074.
* L-Glutamate 5-semialdehyde => L-Glutamate. L-Glutamate 5-semialdehyde + NAD+ + H2O <=> L-Glutamate + NADH + H+ (R00245, EC 1.2.1.88). Catalysed by RHH-type transcriptional regulator, proline utilization regulon repressor / proline dehydrogenase / delta 1-pyrroline-5-carboxylate dehydrogenase: Entas_1557.
* (S)-1-Pyrroline-5-carboxylate => L-Glutamate. (S)-1-Pyrroline-5-carboxylate + NAD+ + 2 H2O <=> L-Glutamate + NADH + H+ (R00707, EC 1.2.1.88). Catalysed by RHH-type transcriptional regulator, proline utilization regulon repressor / proline dehydrogenase / delta 1-pyrroline-5-carboxylate dehydrogenase: Entas_1557.
* L-1-Pyrroline-3-hydroxy-5-carboxylate => Hydroxyproline. Hydroxyproline + NAD+ <=> L-1-Pyrroline-3-hydroxy-5-carboxylate + NADH + H+ (R03291, EC 1.5.1.2). Catalysed by pyrroline-5-carboxylate reductase: Entas_0885.
* L-1-Pyrroline-3-hydroxy-5-carboxylate => Hydroxyproline. Hydroxyproline + NADP+ <=> L-1-Pyrroline-3-hydroxy-5-carboxylate + NADPH + H+ (R03293, EC 1.5.1.2). Catalysed by pyrroline-5-carboxylate reductase: Entas_0885.
* L-4-Hydroxyglutamate semialdehyde => L-erythro-4-Hydroxyglutamate. L-erythro-4-Hydroxyglutamate + NADH + H+ <=> L-4-Hydroxyglutamate semialdehyde + NAD+ + H2O (R05051, EC 1.2.1.88). Catalysed by RHH-type transcriptional regulator, proline utilization regulon repressor / proline dehydrogenase / delta 1-pyrroline-5-carboxylate dehydrogenase: Entas_1557.
* L-erythro-4-Hydroxyglutamate => (4R)-4-Hydroxy-2-oxoglutarate. L-erythro-4-Hydroxyglutamate + 2-Oxoglutarate <=> (4R)-4-Hydroxy-2-oxoglutarate + L-Glutamate (R05052, EC 2.6.1.1). Catalysed by aspartate aminotransferase: Entas_1435.
* L-1-Pyrroline-3-hydroxy-5-carboxylate => L-erythro-4-Hydroxyglutamate. L-1-Pyrroline-3-hydroxy-5-carboxylate + NAD+ + 2 H2O <=> L-erythro-4-Hydroxyglutamate + NADH + H+ (R04444, EC 1.2.1.88). Catalysed by RHH-type transcriptional regulator, proline utilization regulon repressor / proline dehydrogenase / delta 1-pyrroline-5-carboxylate dehydrogenase: Entas_1557.
* L-1-Pyrroline-3-hydroxy-5-carboxylate => L-erythro-4-Hydroxyglutamate. L-1-Pyrroline-3-hydroxy-5-carboxylate + NADP+ + 2 H2O <=> L-erythro-4-Hydroxyglutamate + NADPH + H+ (R04445, EC 1.2.1.88). Catalysed by RHH-type transcriptional regulator, proline utilization regulon repressor / proline dehydrogenase / delta 1-pyrroline-5-carboxylate dehydrogenase: Entas_1557.

Compounds on the reference map, across all species:
Peptide; S-Adenosyl-L-methionine; Pyruvate; L-Glutamate; Glyoxylate; L-Arginine; L-Ornithine; Urea; Putrescine; L-Proline; Agmatine; Sarcosine; p-Coumaroyl-CoA; Creatine; Spermidine; 4-Aminobutanoate; Feruloyl-CoA; 5-Aminopentanoate; N-Carbamoylputrescine; L-Aspartate 4-semialdehyde; Nitric oxide; 4-Aminobutyraldehyde; Guanidinoacetate; Spermine; D-Proline; Creatinine; Homocarnosine; 1,3-Diaminopropane; 4-Guanidinobutanoate; N-Carbamoylsarcosine; 5-Amino-2-oxopentanoic acid; S-Adenosylmethioninamine; Hydroxyproline; L-Glutamate 5-semialdehyde; N-Acetyl-L-glutamate 5-semialdehyde; Nopaline; Phosphocreatine; N-Methylhydantoin; 4-Guanidinobutanal; N-Acetylputrescine; 4-Acetamidobutanoate; 4-Guanidinobutanamide; Phosphoguanidinoacetate; L-Glutamyl 5-phosphate; N2-Succinyl-L-arginine; Norspermidine; N2-Succinyl-L-ornithine; 1-Pyrroline-2-carboxylate; 5-Guanidino-2-oxopentanoate; (S)-1-Pyrroline-5-carboxylate; Octopine; L-1-Pyrroline-3-hydroxy-5-carboxylate; trans-3-Hydroxy-L-proline; N-Succinyl-L-glutamate; N-Succinyl-L-glutamate 5-semialdehyde; N(omega)-Hydroxyarginine; N4-Acetylaminobutanal; L-4-Hydroxyglutamate semialdehyde; L-Arginine phosphate; (4R)-4-Hydroxy-2-oxoglutarate; L-erythro-4-Hydroxyglutamate; Feruloylputrescine; gamma-L-Glutamylputrescine; gamma-Glutamyl-gamma-aminobutyraldehyde; 4-(L-gamma-Glutamylamino)butanoate; Carboxyspermidine; Carboxynorspermidine; p-Coumaroylputrescine; cis-3-Hydroxy-L-proline

Modules complete in this genome:
* Polyamine biosynthesis, arginine => ornithine => putrescine (M00134)
* Polyamine biosynthesis, arginine => agmatine => putrescine => spermidine (M00133)
* Proline biosynthesis, glutamate => proline (M00015)
* Arginine succinyltransferase pathway, arginine => glutamate (M00879)
* Proline degradation, proline => glutamate (M00970)

Related pathways:
* Citrate cycle (TCA cycle); Arginine biosynthesis; Alanine, aspartate and glutamate metabolism; Glycine, serine and threonine metabolism; Cysteine and methionine metabolism; Lysine degradation; beta-Alanine metabolism; D-Amino acid metabolism; Glutathione metabolism; Glyoxylate and dicarboxylate metabolism; Butanoate metabolism; Pantothenate and CoA biosynthesis
